Glycolysis / Gluconeogenesis in Mycoplasma mycoides subsp mycoides SC str PG1
Subsystem of EMBL GEMs Mycoplasma mycoides subsp mycoides SC str PG1, a genome-scale metabolic model of Mycoplasma mycoides subsp mycoides SC str PG1. It holds 18 reactions and 19 genes.
The model file names no subsystems; reactions are grouped by the subsystem or pathway that their identifiers have in BiGG, VMH, KEGG or MetaCyc, so a group may be only a fragment of its pathway.

reaction | equation | compartment | EC | gene rule | PMID
ENO: Enolase | D-Glycerate 2-phosphate <=> H2O + Phosphoenolpyruvate | cytosol | 4.2.1.11 | NP_975252.1 | -
PYK: Pyruvate kinase | ADP + H+ + Phosphoenolpyruvate => ATP + Pyruvate | cytosol | 2.7.1.40 | NP_975260.1 | -
LDH_L: L-lactate dehydrogenase | L-Lactate + Nicotinamide adenine dinucleotide <=> H+ + Nicotinamide adenine dinucleotide - reduced + Pyruvate | cytosol | 1.1.1.27 | NP_975516.1 | -
PDH: Pyruvate dehydrogenase | Coenzyme A + Nicotinamide adenine dinucleotide + Pyruvate => Acetyl-CoA + CO2 + Nicotinamide adenine dinucleotide - reduced | cytosol | 2.3.1.12 | (NP_975265.1 and NP_975266.1 and NP_975267.1) or (NP_975264.1 and NP_975265.1 and NP_975266.1 and NP_975267.1) | -
GCCc: Glycine-cleavage complex | Nicotinamide adenine dinucleotide + Dihydrolipolprotein => H+ + Nicotinamide adenine dinucleotide - reduced + Lipoylprotein | cytosol | 1.8.1.4 | NP_975267.1 or NP_975528.1 | -
PGM: Phosphoglycerate mutase | D-Glycerate 2-phosphate <=> 3-Phospho-D-glycerate | cytosol | 5.4.2.12 | NP_975798.1 | -
PGK: Phosphoglycerate kinase | 3-Phospho-D-glycerate + ATP <=> 3-Phospho-D-glyceroyl phosphate + ADP | cytosol | 2.7.2.3 | NP_975655.1 | -
GAPD: Glyceraldehyde-3-phosphate dehydrogenase | Glyceraldehyde 3-phosphate + Nicotinamide adenine dinucleotide + Phosphate <=> 3-Phospho-D-glyceroyl phosphate + H+ + Nicotinamide adenine dinucleotide - reduced | cytosol | 1.2.1.59 | NP_975656.1 | -
F6PA: Fructose 6-phosphate aldolase | D-Fructose 6-phosphate <=> Dihydroxyacetone + Glyceraldehyde 3-phosphate | cytosol | 4.1.2 | - | -
FBA: Fructose-bisphosphate aldolase | D-Fructose 1,6-bisphosphate <=> Dihydroxyacetone phosphate + Glyceraldehyde 3-phosphate | cytosol | 4.1.2.13 | NP_975144.1 or NP_975623.1 | -
TPI: Triose-phosphate isomerase | Dihydroxyacetone phosphate <=> Glyceraldehyde 3-phosphate | cytosol | 5.3.1.1 | NP_975655.1 or NP_975796.1 | -
G6PP: Glucose-6-phosphate phosphatase | D-Glucose 6-phosphate + H2O => D-Glucose + Phosphate | cytosol | 3.1.3.9 | NP_975241.1 | -
HEX1: Hexokinase (D-glucose:ATP) | ATP + D-Glucose => ADP + D-Glucose 6-phosphate + H+ | cytosol | 2.7.1.2 | NP_975833.1 | -
PGI: Glucose-6-phosphate isomerase | D-Glucose 6-phosphate <=> D-Fructose 6-phosphate | cytosol | 5.3.1.9 | NP_975491.1 | -
PFK: Phosphofructokinase | ATP + D-Fructose 6-phosphate => ADP + D-Fructose 1,6-bisphosphate + H+ | cytosol | 2.7.1.11 | NP_975259.1 | -
GLCP: Glycogen phosphorylase | Glycogen + Phosphate => D-Glucose 1-phosphate | cytosol | - | - | -
GLGC: Glucose-1-phosphate adenylyltransferase | ATP + D-Glucose 1-phosphate + H+ => ADPglucose + Diphosphate | cytosol | 2.7.7.27 | NP_975120.1 | -
GLCS1: Glycogen synthase (ADPGlc) | ADPglucose => ADP + Glycogen + H+ | cytosol | 2.4.1.21 | - | -

Genes: NP_975252.1, NP_975144.1, NP_975623.1, NP_975241.1, NP_975656.1, NP_975267.1, NP_975528.1, NP_975120.1, NP_975833.1, NP_975516.1, NP_975265.1, NP_975266.1, NP_975264.1, NP_975259.1, NP_975491.1, NP_975655.1, NP_975798.1, NP_975260.1, NP_975796.1